Monobactam biosynthesis - Roseibium aggregatum
KEGG pathway ragg00261
Organism: Roseibium aggregatum (Prokaryotes > Bacteria > Alphaproteobacteria > Roseibium)
The steps and any description are KEGG's general ones. This genome's genes are matched to them by orthology.
Class: Metabolism > Biosynthesis of other secondary metabolites

Reactions:
L-4-Hydroxyphenylglycine + L-Arginine + L-Serine => Nocardicin G. 5 ATP + 3 L-4-Hydroxyphenylglycine + L-Arginine + L-Serine + H2O <=> 5 AMP + 5 Diphosphate + Nocardicin G + L-4-Hydroxyphenylglycyl-L-arginine (R10880). Catalysed by MbtH protein: QUB73_17255.
L-Aspartate => 4-Phospho-L-aspartate. ATP + L-Aspartate <=> ADP + 4-Phospho-L-aspartate (R00480, EC 2.7.2.4). Catalysed by aspartate kinase: QUB73_04455.
Sulfate => Adenylyl sulfate. ATP + Sulfate <=> Diphosphate + Adenylyl sulfate (R00529, EC 2.7.7.4). Catalysed by bifunctional enzyme CysN/CysC: cysN (QUB73_20305); sulfate adenylyltransferase subunit 2: cysD (QUB73_20310).
Pyruvate + L-Aspartate 4-semialdehyde => (2S,4S)-4-Hydroxy-2,3,4,5-tetrahydrodipicolinate. L-Aspartate 4-semialdehyde + Pyruvate <=> (2S,4S)-4-Hydroxy-2,3,4,5-tetrahydrodipicolinate + H2O (R10147, EC 4.3.3.7). Catalysed by 4-hydroxy-tetrahydrodipicolinate synthase: QUB73_00125, dapA (QUB73_18975), dapA (QUB73_19145), QUB73_30465, QUB73_30840.
(2S,4S)-4-Hydroxy-2,3,4,5-tetrahydrodipicolinate => 2,3,4,5-Tetrahydrodipicolinate. 2,3,4,5-Tetrahydrodipicolinate + NAD+ + H2O <=> (2S,4S)-4-Hydroxy-2,3,4,5-tetrahydrodipicolinate + NADH + H+ (R04198, EC 1.17.1.8). Catalysed by 4-hydroxy-tetrahydrodipicolinate reductase: dapB (QUB73_26415).
(2S,4S)-4-Hydroxy-2,3,4,5-tetrahydrodipicolinate => 2,3,4,5-Tetrahydrodipicolinate. 2,3,4,5-Tetrahydrodipicolinate + NADP+ + H2O <=> (2S,4S)-4-Hydroxy-2,3,4,5-tetrahydrodipicolinate + NADPH + H+ (R04199, EC 1.17.1.8). Catalysed by 4-hydroxy-tetrahydrodipicolinate reductase: dapB.

Other genes on the map:
QUB73_03905: aspartate-semialdehyde dehydrogenase [K00133; EC 1.2.1.11]
